# Insulin signaling pathway - Podarcis muralis (common wall lizard)
KEGG pathway pmua04910
Organism: Podarcis muralis (common wall lizard) (Eukaryotes > Animals > Reptiles > Squamata)
The steps and any description are KEGG's general ones. This genome's genes are matched to them by orthology.
Class: Organismal Systems > Endocrine system

## Interactions and regulation (reference wiring, genes placed by orthology)
* Key: -> activation, -| inhibition, => induced expression, =| repressed expression, --- binding, -+- dissociation, ..> indirect effect, -/- lost interaction, ... state change.
* SORBS1 --- FLOT2/FLOT1
* RAPGEF1 --- CBL/CBLB
* RAPGEF1 -> RHOQ
* CRK/CRKL/114581979 [CRK] -> RHOQ
* EXOC7 --- RHOQ
* EXOC7 ..> SLC2A4
* SLC2A4 is linked to D-Glucose (relation type not given)
* TRIP10 --- RHOQ
* TRIP10 ..> SLC2A4
* SOCS1 group (SOCS1, SOCS2, SOCS3, SOCS4, 114605567 [SOCS1]) -| INSR (dephosphorylation)
* INSR -> SH2B2; CBL/CBLB; SHC1 group (SHC1, SHC2, SHC3, SHC4); IRS1 group (IRS1, IRS4, IRS2, 114582338 [IRS1]) (phosphorylation)
* SH2B2 -> CBL/CBLB (inhibition)
* IRS1 group -> GRB2; PIK3CB group (PIK3CB, PIK3CA, PIK3CD, PIK3R2, PIK3R3, PIK3R1, 114581855 [PIK3CA_B_D])
* PIK3CB group -> PRKCZ/PRKCI; PDPK1; the complex of RPTOR + MTOR via Phosphatidylinositol-3,4,5-trisphosphate
* PRKCZ/PRKCI -> SLC2A4 (indirect effect)
* PRKCZ/PRKCI ..> SREBF1
* SREBF1 -> ACACA/ACACB; FASN; PKLR; HK3 group (HK3, HK1, HK2, GCK, 114597200 [HK]) (indirect effect)
* PDPK1 -> AKT3/AKT2/AKT1; RPS6KB1/RPS6KB2 (phosphorylation)
* PDPK1 -> PRKCZ/PRKCI (phosphorylation)
* AKT3/AKT2/AKT1 -> PDE3B; the complex of RPTOR + MTOR (phosphorylation)
* AKT3/AKT2/AKT1 -| FOXO1; GSK3B; BAD; TSC2 (phosphorylation)
* AKT3/AKT2/AKT1 ..> PPP1CB group (PPP1CB, PPP1CA, PPP1CC, PPP1R3E, PPP1R3B, PPP1R3C, PPP1R3D, PPP1R3A, PPP1R3F, 114594579 [PPP1C], 114601943 [PPP1R3], 114602835 [PPP1R3]); SLC2A4
* GSK3B -| GYS1/GYS2 (phosphorylation)
* GYS1/GYS2 -> Starch
* FOXO1 -+- PPARGC1A
* FOXO1 => G6PC3 group (G6PC3, G6PC2, 114582481 [G6PC], 114582820 [G6PC]); 114606603 [FBP]/114606778 [FBP]/114606811 [FBP]; PCK2/PCK1
* PPP1CB group -| PHKG2 group (PHKG2, PHKG1, CALML4, CALM1, CALM2, CALML6, CALM3, PHKA2, PHKB, 114587213 [CALM], 114605532 [CALM], 114605533 [CALM], 114589086 [PHKA_B]) (dephosphorylation)
* PPP1CB group -> GYS1/GYS2 (dephosphorylation)
* PHKG2 group -> PYGM/PYGL/PYGB (phosphorylation)
* PYGM/PYGL/PYGB -| Starch
* PDE3B -| 3',5'-Cyclic AMP
* 3',5'-Cyclic AMP -> PRKACA group (PRKACA, PRKACB, PRKAR1B, PRKAR1A, PRKAR2A, PRKAR2B)
* PRKACA group -> LIPE (phosphorylation)
* the complex of RPTOR + MTOR -> RPS6KB1/RPS6KB2 (phosphorylation)
* the complex of RPTOR + MTOR -| EIF4EBP1 (phosphorylation)
* EIF4EBP1 -| EIF4E1B/EIF4E2/EIF4E
* RPS6KB1/RPS6KB2 -> RPS6
* GRB2 -> SOS2/SOS1
* SOS2/SOS1 -> HRAS group (HRAS, KRAS, NRAS, 114608097 [KRAS])
* HRAS group -> BRAF/RAF1/ARAF
* BRAF/RAF1/ARAF -> MAP2K1/MAP2K2 (phosphorylation)
* MAP2K1/MAP2K2 -> MAPK3/MAPK1 (phosphorylation)
* MAPK3/MAPK1 -> MKNK2/MKNK1; ELK1 (phosphorylation)
* MKNK2/MKNK1 -> EIF4E1B/EIF4E2/EIF4E (phosphorylation)
* SHC1 group -> GRB2
* PTPN1 -| INSR; IRS1 group (dephosphorylation)
* INPPL1 -| Phosphatidylinositol-3,4,5-trisphosphate
* INPP5A -| Phosphatidylinositol-3,4,5-trisphosphate
* PRKAA2 group (PRKAA2, PRKAA1, PRKAB1, PRKAB2, PRKAG1, PRKAG3, PRKAG2) -| ACACA/ACACB (phosphorylation)
* INS -> INSR
* MAPK9/MAPK8/MAPK10 -| IRS1 group (phosphorylation)
* IKBKB -| IRS1 group (phosphorylation)
* PTPRF -| INSR; IRS1 group (dephosphorylation)
* PTPRF ..> SHC1 group
* the complex of TSC2 + TSC1 -| RHEB/114589734 [RHEB]
* RHEB/114589734 [RHEB] -> the complex of RPTOR + MTOR

## Genes
* FASN (114589796): fatty acid synthase [K00665; EC 2.3.1.85]
* PYGM (114586501): glycogen phosphorylase, muscle form [K00688; EC 2.4.1.1]
* PYGL (114593033): glycogen phosphorylase, liver form [K00688; EC 2.4.1.1]
* PYGB (114594837): glycogen phosphorylase, brain form [K00688; EC 2.4.1.1]
* GYS1 (114582285): glycogen [starch] synthase, muscle [K00693; EC 2.4.1.11]
* GYS2 (114605743): glycogen [starch] synthase, liver [K00693; EC 2.4.1.11]
* HK3 (114591431): hexokinase-3 isoform X1 [K00844; EC 2.7.1.1]
* 114597200: putative hexokinase HKDC1 isoform X1 [K00844; EC 2.7.1.1]
* HK1 (114597201): hexokinase-1 isoform X1 [K00844; EC 2.7.1.1]
* HK2 (114602649): hexokinase-2 isoform X1 [K00844; EC 2.7.1.1]
* PHKG2 (114583711): phosphorylase b kinase gamma catalytic chain, liver/testis isoform [K00871; EC 2.7.11.19]
* PHKG1 (114585912): phosphorylase b kinase gamma catalytic chain, skeletal muscle/heart isoform isoform X1 [K00871; EC 2.7.11.19]
* 114581855: phosphatidylinositol 4,5-bisphosphate 3-kinase catalytic subunit alpha isoform-like isoform X1 [K00922; EC 2.7.1.153]
* PIK3CB (114597773): phosphatidylinositol 4,5-bisphosphate 3-kinase catalytic subunit beta isoform isoform X1 [K00922; EC 2.7.1.153]
* PIK3CA (114598008): phosphatidylinositol 4,5-bisphosphate 3-kinase catalytic subunit alpha isoform isoform X1 [K00922; EC 2.7.1.153]
* PIK3CD (114602471): phosphatidylinositol 4,5-bisphosphate 3-kinase catalytic subunit delta isoform [K00922; EC 2.7.1.153]
* G6PC3 (114582372): glucose-6-phosphatase 3 [K01084; EC 3.1.3.9]
* 114582481: glucose-6-phosphatase-like [K01084; EC 3.1.3.9]
* 114582820: glucose-6-phosphatase-like [K01084; EC 3.1.3.9]
* G6PC2 (114585295): glucose-6-phosphatase 2 [K01084; EC 3.1.3.9]
* INPP5A (114597360): type I inositol 1,4,5-trisphosphate 5-phosphatase isoform X1 [K01106; EC 3.1.3.56]
* PCK2 (114582644): phosphoenolpyruvate carboxykinase [GTP], mitochondrial [K01596; EC 4.1.1.32]
* PCK1 (114599675): phosphoenolpyruvate carboxykinase, cytosolic [GTP] [K01596; EC 4.1.1.32]
* ACACB (114581463): acetyl-CoA carboxylase 2 isoform X1 [K01946; EC 6.4.1.2, 6.3.4.14, 2.1.3.15]
* BAD (114586309): Bcl-2-antagonist of cell death [K02158]
* CALML4 (114583951): calmodulin-like protein 4 isoform X1 [K02183]
* 114587213: calmodulin [K02183]
* CALM1 (114591081): calmodulin-1 isoform X1 [K02183]
* CALM2 (114594763): calmodulin-2 [K02183]
* CALML6 (114602546): calmodulin-like protein 6 isoform X1 [K02183]
* CALM3 (114603269): calmodulin-3 [K02183]
* 114605532: calmodulin-A-like isoform X1 [K02183]
* 114605533: calmodulin-like [K02183]
* PIK3R2 (114588236): phosphatidylinositol 3-kinase regulatory subunit beta isoform X1 [K02649]
* PIK3R3 (114599062): LOW QUALITY PROTEIN: phosphatidylinositol 3-kinase regulatory subunit gamma-like [K02649]
* PIK3R1 (114606162): phosphatidylinositol 3-kinase regulatory subunit alpha isoform X1 [K02649]
* HRAS (114599845): GTPase HRas isoform X1 [K02833]
* RPS6 (114588032): small subunit ribosomal protein S6e [K02991]
* GSK3B (114587589): glycogen synthase kinase-3 beta isoform X1 [K03083; EC 2.7.11.26]
* SOS2 (114591118): LOW QUALITY PROTEIN: son of sevenless homolog 2 [K03099]
* SOS1 (114594815): son of sevenless homolog 1 [K03099]
* EIF4E1B (114591430): eukaryotic translation initiation factor 4E type 1B [K03259]
* EIF4E2 (114598100): eukaryotic translation initiation factor 4E type 2 isoform X1 [K03259]
* EIF4E (114603921): eukaryotic translation initiation factor 4E isoform X1 [K03259]
* 114606603: fructose-1,6-bisphosphatase 1-like [K03841; EC 3.1.3.11]
* 114606778: fructose-1,6-bisphosphatase isozyme 2 [K03841; EC 3.1.3.11]
* 114606811: fructose-1,6-bisphosphatase isozyme 2-like [K03841; EC 3.1.3.11]
* PRKACA (114590804): cAMP-dependent protein kinase catalytic subunit alpha isoform X1 [K04345; EC 2.7.11.11]
* PRKACB (114598815): cAMP-dependent protein kinase catalytic subunit beta isoform X1 [K04345; EC 2.7.11.11]
* GRB2 (114590607): growth factor receptor-bound protein 2 isoform X1 [K04364]
* BRAF (114604938): serine/threonine-protein kinase B-raf isoform X1 [K04365; EC 2.7.11.1]
* RAF1 (114591641): RAF proto-oncogene serine/threonine-protein kinase isoform X1 [K04366; EC 2.7.11.1]
* MAP2K1 (114584876): dual specificity mitogen-activated protein kinase kinase 1 [K04368; EC 2.7.12.2]
* MAP2K2 (114588247): dual specificity mitogen-activated protein kinase kinase 2 [K04369; EC 2.7.12.2]
* MAPK3 (114582021): mitogen-activated protein kinase 3 [K04371; EC 2.7.11.24]
* MAPK1 (114586322): mitogen-activated protein kinase 1 [K04371; EC 2.7.11.24]
* MKNK2 (114588691): MAP kinase-interacting serine/threonine-protein kinase 2 [K04372; EC 2.7.11.1]
* MKNK1 (114599046): MAP kinase-interacting serine/threonine-protein kinase 1 isoform X1 [K04372; EC 2.7.11.1]
* ELK1 (114587683): ETS domain-containing protein Elk-1 [K04375]
* 114581979: C-crk adapter molecule crk [K04438]
* CRK (114585132): adapter molecule crk isoform X1 [K04438]
* CRKL (114586239): crk-like protein [K04438]
* MAPK9 (114591317): mitogen-activated protein kinase 9 isoform X1 [K04440; EC 2.7.11.24]
* MAPK8 (114596969): LOW QUALITY PROTEIN: mitogen-activated protein kinase 8 [K04440; EC 2.7.11.24]
* MAPK10 (114603995): mitogen-activated protein kinase 10 isoform X1 [K04440; EC 2.7.11.24]
* AKT3 (114594443): RAC-gamma serine/threonine-protein kinase isoform X1 [K04456; EC 2.7.11.1]
* AKT2 (114603190): RAC-beta serine/threonine-protein kinase [K04456; EC 2.7.11.1]
* AKT1 (114605978): RAC-alpha serine/threonine-protein kinase [K04456; EC 2.7.11.1]
* INS (114585088): insulin [K04526]
* INSR (114588308): insulin receptor [K04527; EC 2.7.10.1]
* RPS6KB1 (114585225): ribosomal protein S6 kinase beta-1 [K04688; EC 2.7.11.1]
* RPS6KB2 (114602120): ribosomal protein S6 kinase beta-2 isoform X1 [K04688; EC 2.7.11.1]
* SOCS1 (114584755): suppressor of cytokine signaling 1 [K04694]
* 114605567: suppressor of cytokine signaling 1 [K04694]
* SOCS2 (114605160): suppressor of cytokine signaling 2 [K04695]
* SOCS3 (114589249): suppressor of cytokine signaling 3 [K04696]
* SOCS3 (114589254): suppressor of cytokine signaling 3 [K04696]
* SOCS4 (114595944): suppressor of cytokine signaling 4 [K04697]
* CBL (114585772): E3 ubiquitin-protein ligase CBL isoform X1 [K04707; EC 2.3.2.27]
* PRKAR1B (114584140): cAMP-dependent protein kinase regulator [K04739]
* PRKAR1A (114588327): cAMP-dependent protein kinase regulator [K04739]
* PRKAR2A (114591898): cAMP-dependent protein kinase regulator [K04739]
* PRKAR2B (114605829): cAMP-dependent protein kinase regulator [K04739]
* PTPRF (114599132): receptor-type tyrosine-protein phosphatase F isoform X1 [K05695; EC 3.1.3.48]
* PTPN1 (114599637): tyrosine-protein phosphatase non-receptor type 1 isoform X1 [K05696; EC 3.1.3.48]
* PRKCI (114597972): protein kinase C iota type [K06069; EC 2.7.11.13]
* SORBS1 (114596986): sorbin and SH3 domain containing protein 1 [K06086]
* PPP1CB (114594578): serine/threonine-protein phosphatase PP1-beta catalytic subunit [K06269; EC 3.1.3.16]
* 114594579: serine/threonine-protein phosphatase PP1-beta catalytic subunit-like [K06269; EC 3.1.3.16]
* PPP1CA (114602049): serine/threonine-protein phosphatase PP1-alpha catalytic subunit [K06269; EC 3.1.3.16]
* PPP1CC (114602733): serine/threonine-protein phosphatase PP1-gamma catalytic subunit isoform X1 [K06269; EC 3.1.3.16]
* PDPK1 (114584125): 3-phosphoinositide-dependent protein kinase 1 isoform X1 [K06276; EC 2.7.11.1]
* RAPGEF1 (114588828): Rap guanine nucleotide exchange factor 1 [K06277]
* SHC1 (114586090): SHC-transforming protein 1 [K06279]
* IRS4 (114588807): insulin receptor substrate 2 [K07187]
* IRS2 (114593451): insulin receptor substrate 2 [K07187]
* LIPE (114603349): hormone-sensitive lipase isoform X1 [K07188; EC 3.1.1.79]
* PPP1R3E (114581475): protein phosphatase 1 regulatory subunit 3A/B/C/D/E [K07189]
* PPP1R3B (114587693): protein phosphatase 1 regulatory subunit 3A/B/C/D/E [K07189]
* PPP1R3C (114597317): protein phosphatase 1 regulatory subunit 3A/B/C/D/E [K07189]
* PPP1R3D (114599704): protein phosphatase 1 regulatory subunit 3A/B/C/D/E [K07189]
* 114601943: protein phosphatase 1 regulatory subunit 3A/B/C/D/E [K07189]
* 114602835: protein phosphatase 1 regulatory subunit 3A/B/C/D/E [K07189]
* PPP1R3A (114605578): protein phosphatase 1 regulatory subunit 3A/B/C/D/E [K07189]
* 114589086: phosphorylase kinase alpha/beta subunit [K07190]
* PHKA2 (114596245): phosphorylase kinase alpha/beta subunit [K07190]
* PHKB (114602244): phosphorylase kinase alpha/beta subunit [K07190]
* SLC2A4 (114608086): MFS transporter, SP family, solute carrier family 2 (facilitated glucose transporter), member 4 [K07191]
* FLOT2 (114585049): flotillin-2 isoform X1 [K07192]
* FLOT1 (114591988): flotillin-1 isoform X1 [K07192]
* SH2B2 (114585341): SH2B adapter protein 2 [K07193]
* RHOQ (114594754): rho-related GTP-binding protein RhoQ isoform X1 [K07194]
* EXOC7 (114590639): exocyst complex component 7 isoform X1 [K07195]
* TRIP10 (114588132): cdc42-interacting protein 4 isoform X1 [K07196]
* SREBF1 (114584158): sterol regulatory element-binding protein 1 isoform X1 [K07197]
* PRKAA2 (114598943): 5'-AMP-activated protein kinase catalytic subunit alpha-2 isoform X1 [K07198; EC 2.7.11.31]
* PRKAA1 (114606204): 5'-AMP-activated protein kinase catalytic subunit alpha-1 [K07198; EC 2.7.11.31]
* PRKAB1 (114586440): 5'-AMP-activated protein kinase, regulatory beta subunit [K07199]
* PRKAB2 (114598478): 5'-AMP-activated protein kinase, regulatory beta subunit [K07199]
* PRKAG1 (114592954): 5'-AMP-activated protein kinase, regulatory gamma subunit [K07200]
* PRKAG3 (114602910): 5'-AMP-activated protein kinase, regulatory gamma subunit [K07200]
* PRKAG2 (114607815): 5'-AMP-activated protein kinase, regulatory gamma subunit [K07200]
* FOXO1 (114593612): forkhead box protein O1 [K07201]
* PPARGC1A (114603886): alpha peroxisome proliferator-activated receptor gamma coactivator 1-alpha [K07202]
* MTOR (114602439): serine/threonine-protein kinase mTOR isoform X1 [K07203; EC 2.7.11.1]
* RPTOR (114588922): regulatory-associated protein of mTOR isoform X1 [K07204]
* EIF4EBP1 (114585885): eukaryotic translation initiation factor 4E-binding protein 1 [K07205]
* TSC1 (114589564): tuberous sclerosis 1 [K07206]
* TSC2 (114584836): tuberous sclerosis 2 [K07207]
* 114589734: Ras homolog enriched in brain [K07208]
* RHEB (114607191): Ras homolog enriched in brain [K07208]
* IKBKB (114602842): inhibitor of nuclear factor kappa-B kinase subunit beta isoform X1 [K07209; EC 2.7.11.10]
* KRAS (114605215): GTPase KRas isoform X1 [K07827]
* 114608097: GTPase HRas-like [K07827]
* NRAS (114599398): GTPase NRas [K07828]
* ARAF (114587447): serine/threonine-protein kinase A-Raf isoform X1 [K08845; EC 2.7.11.1]
* ACACA (114585087): acetyl-CoA carboxylase 1 isoform X1 [K11262; EC 6.4.1.2, 6.3.4.14, 2.1.3.15]
* PKLR (114586554): pyruvate kinase PKLR isoform X1 [K12406; EC 2.7.1.40]
* GCK (114585937): glucokinase isoform X1 [K12407; EC 2.7.1.2]
* PDE3B (114598535): LOW QUALITY PROTEIN: cGMP-inhibited 3',5'-cyclic phosphodiesterase B [K13296; EC 3.1.4.17]
* INPPL1 (114595500): phosphatidylinositol 3,4,5-trisphosphate 5-phosphatase 2 isoform X1 [K15909; EC 3.1.3.86]
* 114582338: insulin receptor substrate 1 [K16172]
* IRS1 (114597807): insulin receptor substrate 1 [K16172]
* SHC2 (114588608): SHC-transforming protein 2 [K17447]
* SHC3 (114606494): SHC-transforming protein 3 [K17448]
* SHC4 (114584523): SHC-transforming protein 4 [K17449]
* PPP1R3F (114587729): protein phosphatase 1 regulatory subunit 3F [K17453]
* TBC1D4 (114596601): LOW QUALITY PROTEIN: TBC1 domain family member 4 [K17902]
* PRKCZ (114602552): protein kinase C zeta type isoform X1 [K18952; EC 2.7.11.13]
* CBLB (114595893): LOW QUALITY PROTEIN: E3 ubiquitin-protein ligase CBL-B [K22517; EC 2.3.2.27]
